L-lysine degradation via saccharopine pathway in Xiphophorus couchianus

Class: Amino-acid degradation. Proteins placed by automatic annotation (unreviewed entries).

Other members. Genes: ENSXCOG00000010842.1 (A0A3B5LQB4)
